Malonyl-CoA biosynthesis in Thermus parvatiensis

Class: Lipid metabolism. Proteins placed by automatic annotation (unreviewed entries).

Sub-pathway: malonyl-CoA from acetyl-CoA
Step 1 of 1: biotin carboxylase (EC 6.3.4.14). Genes: RLTM_06721 (H7GGK8), AV541_05150 (A0A0X8D7Y2)
  N(6)-biotinyl-L-lysyl-[protein] + hydrogencarbonate + ATP = N(6)-carboxybiotinyl-L-lysyl-[protein] + ADP + phosphate + H(+) [RHEA:13501]
Step 1 of 1: acetyl-CoA carboxytransferase (EC 2.1.3.15). Genes: accA (RLTM_09793, H7GI27), accD (RLTM_09798, H7GI28), accD (AV541_01910, A0A0X8D676)
  N(6)-carboxybiotinyl-L-lysyl-[protein] + acetyl-CoA = N(6)-biotinyl-L-lysyl-[protein] + malonyl-CoA [RHEA:54728]

Not placed at a step:
Other members. Genes: accA (AV541_01915, A0A0X8D6P3)
